Thiamine diphosphate biosynthesis in Desulfonatronospira thiodismutans ASO3-1

Class: Cofactor biosynthesis. Proteins placed by automatic annotation (unreviewed entries).

Sub-pathway: 4-methyl-5-(2-phosphoethyl)-thiazole from 5-(2-hydroxyethyl)-4-methylthiazole
Step 1 of 1: hydroxyethylthiazole kinase (EC 2.7.1.50). Genes: thiM (Dthio_PD1410, D6STQ5)
  5-(2-hydroxyethyl)-4-methylthiazole + ATP = 4-methyl-5-(2-phosphooxyethyl)-thiazole + ADP + H(+) [RHEA:24212]

Sub-pathway: thiamine phosphate from 4-amino-2-methyl-5-diphosphomethylpyrimidine and 4-methyl-5-(2-phosphoethyl)-thiazole
Step 1 of 1: thiamine phosphate synthase (EC 2.5.1.3). Genes: thiE (Dthio_PD1633, D6SNF6)
  4-methyl-5-(2-phosphooxyethyl)-thiazole + 4-amino-2-methyl-5-(diphosphooxymethyl)pyrimidine + H(+) = thiamine phosphate + diphosphate [RHEA:22328]
  2-(2-carboxy-4-methylthiazol-5-yl)ethyl phosphate + 4-amino-2-methyl-5-(diphosphooxymethyl)pyrimidine + 2 H(+) = thiamine phosphate + CO2 + diphosphate [RHEA:47848]
  2-[(2R,5Z)-2-carboxy-4-methylthiazol-5(2H)-ylidene]ethyl phosphate + 4-amino-2-methyl-5-(diphosphooxymethyl)pyrimidine + 2 H(+) = thiamine phosphate + CO2 + diphosphate [RHEA:47844]

Sub-pathway: thiamine diphosphate from thiamine phosphate
Step 1 of 1: thiamine-phosphate kinase (EC 2.7.4.16). Genes: thiL (Dthio_PD1413, D6STQ8)
  thiamine phosphate + ATP = thiamine diphosphate + ADP [RHEA:15913]

Not placed at a step:
Member: sulfide-dependent adenosine diphosphate thiazole synthase (EC 2.4.2.59). Genes: thi4 (Dthio_PD2671, D6SKP9)
  hydrogen sulfide + glycine + NAD(+) = ADP-5-ethyl-4-methylthiazole-2-carboxylate + nicotinamide + 3 H2O + H(+) [RHEA:55704]
Other members. Genes: Dthio_PD0835 (D6SS35)
